Non-phosphorylated Entner-Doudoroff pathway in Phreatobacter cathodiphilus S-12

Genome GCF_003008515.1 (Alphaproteobacteria); 9 of 11 orthologous groups present.

- Gdh, Glucose 1-dehydrogenase (COG1063; EC 1.1.1.47): C6569_RS16160 (WP_106749805.1, 389 aa), C6569_RS17535 (WP_106750091.1, 344 aa)
- Gld, Glucose 1-dehydrogenase (COG2303; EC 1.1.5.9): C6569_RS02975 (WP_106747437.1, 585 aa), C6569_RS11490 (WP_106748978.1, 522 aa), C6569_RS20515 (WP_215905768.1, 526 aa), C6569_RS21085 (WP_106750706.1, 541 aa)
- Gnl, Gluconolactonase (COG3386; EC 3.1.1.17): C6569_RS12940 (WP_106749241.1, 309 aa), C6569_RS13560 (WP_106749354.1, 314 aa), C6569_RS16130 (WP_106749800.1, 535 aa)
- GntK, Gluconate kinase (COG3265; EC 2.7.1.12): C6569_RS19275 (WP_106751144.1, 159 aa)
- Gad, Gluconate dehydratase (COG4948; EC 4.2.1.39): C6569_RS04540 (WP_106747718.1, 373 aa), C6569_RS05935 (WP_106747978.1, 327 aa), C6569_RS08835 (WP_106748499.1, 360 aa), C6569_RS08840 (WP_106748500.1, 373 aa), C6569_RS11210 (WP_106748927.1, 372 aa), C6569_RS12635 (WP_106749186.1, 466 aa), C6569_RS21320 (WP_106750748.1, 371 aa)
- CutA, Glyceraldehyde dehydrogenase large chain (COG1529; EC 1.2.99.8): C6569_RS02190 (WP_106747300.1, 918 aa), C6569_RS04505 (WP_106747711.1, 724 aa), C6569_RS08720 (WP_106748478.1, 736 aa), C6569_RS08740 (WP_106748482.1, 731 aa), C6569_RS10170 (WP_106748738.1, 787 aa), C6569_RS10705 (WP_106748837.1, 769 aa), C6569_RS13305 (WP_106749311.1, 799 aa), C6569_RS16100 (WP_106749795.1, 583 aa), C6569_RS16105 (WP_106749796.1, 343 aa)
- CutB, Glyceraldehyde dehydrogenase medium chain (COG1319; EC 1.2.99.8): C6569_RS02195 (WP_106747301.1, 287 aa), C6569_RS08725 (WP_106748479.1, 318 aa), C6569_RS08745 (WP_106748483.1, 325 aa), C6569_RS10165 (WP_106748737.1, 265 aa), C6569_RS13295 (WP_106749309.1, 291 aa), C6569_RS16090 (WP_106749793.1, 273 aa)
- CutC, Glyceraldehyde dehydrogenase small chain (COG2080; EC 1.2.99.8): C6569_RS02190 (WP_106747300.1, 918 aa), C6569_RS04510 (WP_106747712.1, 152 aa), C6569_RS08730 (WP_245898276.1, 173 aa), C6569_RS08750 (WP_106748484.1, 167 aa), C6569_RS10175 (WP_106748739.1, 164 aa), C6569_RS13300 (WP_106749310.1, 163 aa), C6569_RS16095 (WP_106749794.1, 160 aa)
- GckA, Glycerate 2-kinase (COG2379; EC 2.7.1.165): C6569_RS15330 (WP_106749657.1, 430 aa)
Not found in this genome: GntF (COG1070), GarK (COG1929)
